Target: A6KJS9
Organism: Rattus norvegicus (translated from human by orthology)
Identifier: A6KJS9

Regulation collected from pathway and interaction resources:
Atr activates A6KJS9 [SPIKE, Wang; PMID 16436514]
Signalling regulators without a cited paper, each activates A6KJS9: A6J4J4, Trex1 [Wang]
Signalling regulators without a cited paper, each acts on A6KJS9: Csnk2a1 [PhosphoSite, iPTMnet]
Signalling regulators without a cited paper, each inhibits A6KJS9: Ywhaz [Wang]
E2f4 regulates transcription of A6KJS9 [HTRIdb; PMID 17531812]
Binding partners, no direction known: A0A8I6A5Y4 [HPRD, Wang; PMID 15897895]; A6HYV6 [Cui2007, HINT, IntAct, SPIKE, Wang; PMID 10359610, 10777662, 11907025, 14611806, 15314187, 19446481, 19464297, 19535328, 26088138, 31776186, 33961781, 35271311, 35819203, 36841485, 38354779, 16189514]; A6KJ83 [BioGRID, Cui2007, HINT, HPRD, IntAct, Lit-BM-17, Wang; PMID 15122316, 10359610, 10777662, 11944979, 14624239, 19446481, 19464297, 19535328, 31776186, 33961781, 35271311, 35819203, 36841485, 38354779, 20847938, 26186194, 9872989]; Fen1 [BioGRID, HPRD; PMID 15556996, 16216273]; Map1lc3b [HPRD, SPIKE; PMID 16169070]; Map1lc3b2 [HPRD, SPIKE; PMID 16169070]; Prkn [HPRD, SPIKE; PMID 16169070]; Rad17 [BioGRID, Cui2007, HINT, HPRD, SPIKE, Wang; PMID 29902452, 31353086, 12578958, 19535328, 27387238, 33961781, 35819203, 36841485, 10884395, 11418864, 16189514]; Rfc2 [HINT, Wang; PMID 35819203]; Rfc4 [HINT, Wang; PMID 33961781, 35819203]; Rfc5 [HINT, Wang; PMID 35819203]; Rpa2 [HPRD, Wang; PMID 15897895]